Nitrate reduction (assimilation) in Phytoactinopolyspora halophila

Class: Nitrogen metabolism. Proteins placed by automatic annotation (unreviewed entries).

Member: assimilatory sulfite reductase (ferredoxin) (EC 1.8.7.1). Genes: DPM12_02315 (A0A329R640)
  hydrogen sulfide + 6 oxidized [2Fe-2S]-[ferredoxin] + 3 H2O = sulfite + 6 reduced [2Fe-2S]-[ferredoxin] + 7 H(+) [RHEA:23132]
